D-Alanine metabolism in unclassified Clostridiales 4 (metagenomic species pangenome msp_0699)
Subsystem of Gut microbiome atlas model msp_0699, a genome-scale metabolic model of unclassified Clostridiales 4 (metagenomic species pangenome msp_0699). It holds 3 reactions.
The model file names no subsystems; reactions are grouped by the subsystem or pathway that their identifiers have in BiGG, VMH, KEGG or MetaCyc, so a group may be only a fragment of its pathway.

1. L-Alanine racemase, EC 5.1.1.1
   L-Alanine <=> D-Alanine  (cytosol)

2. D-Alanine:2-oxoglutarate aminotransferase, EC 2.6.1.21
   2-Oxoglutarate + D-Alanine <=> Pyruvate + D-Glutamate  (cytosol)

3. D-AlanineD-Alanine ligase (ADP-forming), EC 6.3.2.4
   ATP + 2 D-Alanine => ADP + Phosphate + H+ + Ala-Ala  (cytosol)